Protein biosynthesis > translation elongation > eEF1 aminoacyl-tRNA binding factor activity > eEF1B eEF1A-GDP-recycling complex > component eEF1B-beta/-delta
Ceratophyllum demersum, MapMan bin assignment (PLAZA 5.0)

Identifier: 17.5.1.2.1
Parent bin: Protein biosynthesis > translation elongation > eEF1 aminoacyl-tRNA binding factor activity > eEF1B eEF1A-GDP-recycling complex

Genes assigned to this bin (2):
- CDE04G0286
- CDE05G3338
